MapMan bin: Lipid metabolism
Species: Eragrostis curvula
Database: MapMan bin assignment (PLAZA 5.0)
Identifier: 5
Child terms with annotated genes: Lipid metabolism > fatty acid biosynthesis (174); Lipid metabolism > glycerolipid biosynthesis (111); Lipid metabolism > galactolipid and sulfolipid biosynthesis (24); Lipid metabolism > sphingolipid biosynthesis (58); Lipid metabolism > phytosterol biosynthesis (72); Lipid metabolism > lipid A biosynthesis (7); Lipid metabolism > lipid degradation (241); Lipid metabolism > lipid trafficking (45); Lipid metabolism > lipid droplet-associated activities (39)

Lipid metabolism > fatty acid biosynthesis (174):
EJB05_45352, EJB05_19776, EJB05_20957, EJB05_17566, EJB05_09763, EJB05_57973, EJB05_19007, EJB05_33009, EJB05_39052, EJB05_15407, EJB05_09738, EJB05_35726, EJB05_18224, EJB05_23293, EJB05_42824, EJB05_22020, EJB05_49848, EJB05_30041, EJB05_51129, EJB05_00309, EJB05_30058, EJB05_47723, EJB05_35286, EJB05_38150, EJB05_27578,
EJB05_03263, EJB05_47772, EJB05_31566, EJB05_35681, EJB05_45332, EJB05_51213, EJB05_07035, EJB05_44982, EJB05_46343, EJB05_45141, EJB05_47146, EJB05_37338, EJB05_57112, EJB05_22970, EJB05_19884, EJB05_24330, EJB05_06372, EJB05_23545, EJB05_48876, EJB05_03557, EJB05_21494, EJB05_48939, EJB05_07031, EJB05_25728, EJB05_33125,
EJB05_20973, EJB05_11258, EJB05_38971, EJB05_52465, EJB05_03558, EJB05_36120, EJB05_41443, EJB05_44971, EJB05_44661, EJB05_30166, EJB05_21578, EJB05_50609, EJB05_25802, EJB05_07812, EJB05_06365, EJB05_33148, EJB05_22442, EJB05_08498, EJB05_52224, EJB05_03672, EJB05_32527, EJB05_23699, EJB05_30877, EJB05_47426, EJB05_27816,
EJB05_11018, EJB05_16910, EJB05_19242, EJB05_15766, EJB05_05434, EJB05_09781, EJB05_34451, EJB05_12911, EJB05_17135, EJB05_00049, EJB05_21995, EJB05_06598, EJB05_52466, EJB05_13435, EJB05_54948, EJB05_54121, EJB05_38471, EJB05_17926, EJB05_53119, EJB05_28133, EJB05_37754, EJB05_15772, EJB05_31575, EJB05_48953, EJB05_47814,
EJB05_39866, EJB05_37365, EJB05_22729, EJB05_50972, EJB05_03531, EJB05_02658, EJB05_02543, EJB05_39342, EJB05_18990, EJB05_27598, EJB05_31541, EJB05_07926, EJB05_37337, EJB05_45157, EJB05_43714, EJB05_04046, EJB05_42237, EJB05_39022, EJB05_45156, EJB05_13423, EJB05_45833, EJB05_11843, EJB05_32513, EJB05_44443, EJB05_44998,
EJB05_36457, EJB05_07513, EJB05_01040, EJB05_33008, EJB05_50138, EJB05_17031, EJB05_31546, EJB05_29921, EJB05_49262, EJB05_05268, EJB05_45162, EJB05_20976, EJB05_42976, EJB05_45153, EJB05_37755, EJB05_17014, EJB05_31079, EJB05_15767, EJB05_06387, EJB05_42825, EJB05_49261, EJB05_20956, EJB05_10393, EJB05_07360, EJB05_53215,
EJB05_53328, EJB05_06068, EJB05_47416, EJB05_05245, EJB05_37297, EJB05_02841, EJB05_14646, EJB05_15446, EJB05_30168, EJB05_21587, EJB05_42920, EJB05_03668, EJB05_08479, EJB05_57809, EJB05_27725, EJB05_01323, EJB05_31540, EJB05_45159, EJB05_41437, EJB05_08640, EJB05_26081, EJB05_33528, EJB05_20546, EJB05_11037

Lipid metabolism > glycerolipid biosynthesis (111):
EJB05_39822, EJB05_01367, EJB05_11998, EJB05_40987, EJB05_42319, EJB05_05517, EJB05_24912, EJB05_33098, EJB05_49285, EJB05_16731, EJB05_20478, EJB05_07048, EJB05_50599, EJB05_36255, EJB05_19489, EJB05_08595, EJB05_08349, EJB05_17326, EJB05_42748, EJB05_16675, EJB05_16915, EJB05_41554, EJB05_16610, EJB05_36734, EJB05_21393,
EJB05_25379, EJB05_20395, EJB05_42554, EJB05_05530, EJB05_07078, EJB05_06583, EJB05_07910, EJB05_31891, EJB05_57320, EJB05_08561, EJB05_22708, EJB05_39795, EJB05_40049, EJB05_36201, EJB05_09487, EJB05_55873, EJB05_25460, EJB05_04654, EJB05_04643, EJB05_43179, EJB05_16700, EJB05_00881, EJB05_19758, EJB05_24549, EJB05_19734,
EJB05_57526, EJB05_30907, EJB05_03500, PSD2, EJB05_30888, EJB05_36682, EJB05_17328, EJB05_23900, EJB05_17530, EJB05_16549, EJB05_17187, EJB05_19661, EJB05_45787, EJB05_31691, EJB05_09366, EJB05_18946, EJB05_53020, EJB05_17529, EJB05_13410, EJB05_20381, EJB05_35080, EJB05_09775, EJB05_41287, EJB05_17532, EJB05_44975,
EJB05_57659, EJB05_26446, EJB05_24069, EJB05_36574, EJB05_23227, EJB05_16645, EJB05_29823, EJB05_24740, EJB05_20858, EJB05_17337, EJB05_52027, EJB05_18873, EJB05_43235, EJB05_34033, EJB05_12174, EJB05_42604, EJB05_20465, EJB05_34566, EJB05_55689, EJB05_25815, EJB05_02030, EJB05_31124, EJB05_19786, EJB05_42552, EJB05_50670,
EJB05_16265, EJB05_23369, EJB05_42573, EJB05_49674, EJB05_30843, EJB05_20873, EJB05_25494, EJB05_18394, EJB05_42788, EJB05_06062, EJB05_53620

Lipid metabolism > galactolipid and sulfolipid biosynthesis (24):
EJB05_35983, EJB05_26558, EJB05_35351, EJB05_07553, EJB05_13549, EJB05_38039, EJB05_35930, EJB05_31673, EJB05_19363, EJB05_08841, EJB05_25845, EJB05_29348, EJB05_38086, EJB05_43065, EJB05_13610, EJB05_21402, EJB05_08850, EJB05_07216, EJB05_07254, EJB05_25768, EJB05_43077, EJB05_19364, EJB05_30194, EJB05_26680

Lipid metabolism > sphingolipid biosynthesis (58):
EJB05_18049, EJB05_53679, EJB05_20514, EJB05_30267, EJB05_04168, EJB05_05143, EJB05_11093, EJB05_18788, EJB05_04906, EJB05_42813, EJB05_13017, EJB05_17591, EJB05_04169, EJB05_38533, EJB05_38364, EJB05_28225, EJB05_50035, EJB05_19845, EJB05_00175, EJB05_12954, EJB05_54145, EJB05_27745, EJB05_44967, EJB05_07314, EJB05_07245,
EJB05_58117, EJB05_18427, EJB05_03943, EJB05_57992, EJB05_45573, EJB05_17610, EJB05_23709, EJB05_12986, EJB05_42662, EJB05_09178, EJB05_23726, EJB05_04198, EJB05_35808, EJB05_44952, EJB05_56283, EJB05_41058, EJB05_38731, EJB05_41047, EJB05_38615, EJB05_15939, EJB05_38695, EJB05_52232, EJB05_19654, EJB05_49924, EJB05_12950,
EJB05_21081, EJB05_34682, EJB05_55347, EJB05_36646, EJB05_20026, EJB05_16459, EJB05_44962, EJB05_38712

Lipid metabolism > phytosterol biosynthesis (72):
EJB05_15120, EJB05_21844, EJB05_13529, EJB05_44090, EJB05_47069, EJB05_13592, EJB05_31737, EJB05_27020, EJB05_21775, EJB05_32565, EJB05_15094, EJB05_22115, EJB05_19226, EJB05_15636, EJB05_05235, EJB05_21732, EJB05_15093, EJB05_32017, EJB05_27389, EJB05_40353, EJB05_12253, EJB05_23515, EJB05_52220, EJB05_32389, EJB05_51742,
EJB05_40368, EJB05_25641, EJB05_32018, EJB05_22114, EJB05_22127, EJB05_44130, EJB05_51749, EJB05_56416, EJB05_37597, EJB05_32030, EJB05_50262, EJB05_40362, EJB05_22126, EJB05_42355, EJB05_28508, EJB05_21776, EJB05_18319, EJB05_33624, EJB05_53108, EJB05_32567, EJB05_15148, EJB05_40371, EJB05_17667, EJB05_40882, EJB05_00073,
EJB05_05246, EJB05_11757, EJB05_05233, EJB05_52940, EJB05_08309, EJB05_40347, EJB05_12899, EJB05_40372, EJB05_40346, EJB05_22129, EJB05_32559, EJB05_24605, EJB05_21842, EJB05_15176, EJB05_56542, EJB05_28266, EJB05_01490, EJB05_27390, EJB05_40352, EJB05_05325, EJB05_06164, EJB05_51750

Lipid metabolism > lipid A biosynthesis (7):
EJB05_07487 EJB05_13570 EJB05_13626 EJB05_16953 EJB05_17150 EJB05_43992 EJB05_44042

Lipid metabolism > lipid degradation (241):
EJB05_54591, EJB05_06328, EJB05_07272, EJB05_08542, EJB05_01211, EJB05_48689, EJB05_57652, EJB05_40459, EJB05_54112, EJB05_07309, EJB05_38997, EJB05_16429, EJB05_42099, EJB05_34357, EJB05_14653, EJB05_22018, EJB05_06639, EJB05_28500, EJB05_05040, EJB05_51593, EJB05_54614, EJB05_00386, EJB05_52223, EJB05_27175, EJB05_17809,
EJB05_27197, EJB05_34353, EJB05_23660, EJB05_02024, EJB05_48694, EJB05_01212, EJB05_53011, EJB05_45727, EJB05_55237, EJB05_00345, EJB05_44217, EJB05_17774, EJB05_34354, EJB05_45131, EJB05_34356, EJB05_16211, EJB05_18838, EJB05_19063, EJB05_57047, EJB05_05486, EJB05_22925, EJB05_17666, EJB05_16610, EJB05_23062, EJB05_16896,
EJB05_56276, EJB05_19195, EJB05_10225, EJB05_09644, EJB05_57656, EJB05_44260, EJB05_35095, EJB05_11976, EJB05_16217, EJB05_31253, EJB05_31385, EJB05_08237, EJB05_26655, EJB05_53105, EJB05_45345, EJB05_48688, EJB05_48705, EJB05_55231, EJB05_16645, EJB05_43756, EJB05_24335, EJB05_11983, EJB05_33334, EJB05_48704, EJB05_41482,
EJB05_32529, EJB05_20476, EJB05_56557, EJB05_26676, EJB05_12286, EJB05_54613, EJB05_05483, EJB05_22960, EJB05_33279, EJB05_46484, EJB05_53729, EJB05_36445, EJB05_11148, EJB05_26846, EJB05_41637, EJB05_45733, EJB05_18686, EJB05_16729, EJB05_51395, EJB05_52230, EJB05_26677, EJB05_48691, EJB05_04942, EJB05_03630, EJB05_14644,
EJB05_05481, EJB05_18090, EJB05_32398, EJB05_34352, EJB05_51747, EJB05_48072, EJB05_16549, EJB05_48703, EJB05_26659, EJB05_26675, EJB05_39310, EJB05_32560, EJB05_39308, EJB05_54110, EJB05_33688, EJB05_26670, EJB05_57048, EJB05_03289, EJB05_33568, EJB05_16216, EJB05_26669, EJB05_08543, EJB05_30782, EJB05_00350, EJB05_26668,
EJB05_54114, EJB05_54117, EJB05_33320, EJB05_06234, EJB05_18089, EJB05_39900, EJB05_17669, EJB05_11237, EJB05_12179, EJB05_32517, EJB05_03753, EJB05_12293, EJB05_54612, EJB05_26865, EJB05_10095, EJB05_35133, EJB05_36201, EJB05_39309, EJB05_18755, EJB05_17372, EJB05_36712, EJB05_54116, EJB05_49853, EJB05_01409, EJB05_33655,
EJB05_10565, EJB05_05017, EJB05_06936, EJB05_32515, EJB05_39912, EJB05_54617, EJB05_17652, EJB05_20164, EJB05_20475, EJB05_32531, EJB05_04249, EJB05_48702, EJB05_54590, EJB05_12284, EJB05_39981, EJB05_26660, EJB05_54616, EJB05_39077, EJB05_03891, EJB05_10223, EJB05_18687, EJB05_27360, EJB05_33439, EJB05_48700, EJB05_20498,
EJB05_27173, EJB05_00777, EJB05_02234, EJB05_54760, EJB05_05122, EJB05_08090, EJB05_08511, EJB05_51383, EJB05_16214, EJB05_48686, EJB05_48699, EJB05_48701, EJB05_53833, EJB05_32029, EJB05_47487, EJB05_32532, EJB05_34351, EJB05_08551, EJB05_48687, EJB05_53103, EJB05_32530, EJB05_54577, EJB05_54113, EJB05_57654, EJB05_44219,
EJB05_06935, EJB05_02233, EJB05_29551, EJB05_12229, EJB05_17657, EJB05_55230, EJB05_35395, EJB05_30841, EJB05_51252, EJB05_08497, EJB05_00089, EJB05_53330, EJB05_22098, EJB05_54611, EJB05_32104, EJB05_12941, EJB05_22874, EJB05_30578, EJB05_23651, EJB05_30576, EJB05_33259, EJB05_11230, EJB05_51350, EJB05_41458, EJB05_43757,
EJB05_17664, EJB05_32518, EJB05_54615, EJB05_32516, EJB05_26788, EJB05_54111, EJB05_36711, EJB05_26555, EJB05_35106, EJB05_17649, EJB05_29566, EJB05_56539, EJB05_43349, EJB05_32052, EJB05_35132, EJB05_11228

Lipid metabolism > lipid trafficking (45):
EJB05_17544, EJB05_34561, EJB05_22684, EJB05_44060, EJB05_06809, EJB05_45144, EJB05_54097, EJB05_41299, EJB05_51283, EJB05_49587, EJB05_01429, EJB05_36688, EJB05_21786, EJB05_41997, EJB05_32083, EJB05_43988, EJB05_07185, EJB05_02484, EJB05_40776, EJB05_43716, EJB05_34509, EJB05_17565, EJB05_39173, EJB05_49380, EJB05_44862,
EJB05_49446, EJB05_02436, EJB05_04160, EJB05_37233, EJB05_29210, EJB05_50251, EJB05_54605, EJB05_08231, EJB05_39439, EJB05_12230, EJB05_24545, EJB05_32392, EJB05_43595, EJB05_22691, EJB05_41861, EJB05_43599, EJB05_44868, EJB05_04175, EJB05_18948, EJB05_06812

Lipid metabolism > lipid droplet-associated activities (39):
EJB05_01756, EJB05_02258, EJB05_02274, EJB05_03509, EJB05_05867, EJB05_05937, EJB05_07507, EJB05_07508, EJB05_07509, EJB05_07511, EJB05_07608, EJB05_10597, EJB05_16989, EJB05_17109, EJB05_19912, EJB05_19913, EJB05_19927, EJB05_19928, EJB05_21555, EJB05_21560, EJB05_27857, EJB05_28172, EJB05_29481, EJB05_33836, EJB05_33848,
EJB05_38794, EJB05_39201, EJB05_39207, EJB05_39221, EJB05_39226, EJB05_42924, EJB05_43682, EJB05_45416, EJB05_45417, EJB05_45418, EJB05_45424, EJB05_45427, EJB05_48983, EJB05_52953
